Organism: Paracoccus alkanivorans. Proteins placed by automatic annotation (unreviewed entries).

Sub-pathway: iminoaspartate from L-aspartate (oxidase route)
Step 1 of 1: L-aspartate oxidase (EC 1.4.3.16). Genes: C9E81_20510 (A0A3M0M1G9)
  L-aspartate + O2 = iminosuccinate + H2O2 [RHEA:25876]

Sub-pathway: nicotinate D-ribonucleotide from nicotinate
Step 1 of 1: nicotinate phosphoribosyltransferase (EC 6.3.4.21). Genes: pncB (C9E81_03685, A0A3M0MJ93)
  5-phospho-alpha-D-ribose 1-diphosphate + nicotinate + ATP + H2O = nicotinate beta-D-ribonucleotide + ADP + phosphate + diphosphate [RHEA:36163]

Sub-pathway: quinolinate from L-kynurenine
Step 2 of 3: kynureninase (EC 3.7.1.3). Genes: kynU (C9E81_10975, A0A3M0MDL4)
  L-kynurenine + H2O = anthranilate + L-alanine + H(+) [RHEA:16813]
  3-hydroxy-L-kynurenine + H2O = 3-hydroxyanthranilate + L-alanine + H(+) [RHEA:25143]

Sub-pathway: quinolinate from iminoaspartate
Step 1 of 1: quinolinate synthase (EC 2.5.1.72). Genes: nadA (C9E81_20515, A0A3M0M0N7)
  iminosuccinate + dihydroxyacetone phosphate = quinolinate + phosphate + 2 H2O + H(+) [RHEA:25888]

Sub-pathway: nicotinate D-ribonucleotide from quinolinate
Step 1 of 1: nicotinate-nucleotide diphosphorylase (carboxylating) (EC 2.4.2.19). Genes: nadC (C9E81_20505, A0A3M0M724)
  nicotinate beta-D-ribonucleotide + CO2 + diphosphate = quinolinate + 5-phospho-alpha-D-ribose 1-diphosphate + 2 H(+) [RHEA:12733]

Sub-pathway: deamido-NAD(+) from nicotinate D-ribonucleotide
Step 1 of 1: nicotinate-nucleotide adenylyltransferase (EC 2.7.7.18). Genes: nadD (C9E81_03805, A0A3M0MNF7)
  nicotinate beta-D-ribonucleotide + ATP + H(+) = deamido-NAD(+) + diphosphate [RHEA:22860]

Sub-pathway: NAD(+) from deamido-NAD(+) (L-Gln route)
Step 1 of 1: NAD(+) synthase (glutamine-hydrolyzing) (EC 6.3.5.1). Genes: nadE (C9E81_05450, A0A3M0MG31)
  deamido-NAD(+) + L-glutamine + ATP + H2O = L-glutamate + AMP + diphosphate + NAD(+) + H(+) [RHEA:24384]

Pathway: NAD(+) biosynthesis (cofactor biosynthesis) in Paracoccus alkanivorans.
